Glycerolipid metabolism in Nitrosospira briensis Nsp8
Subsystem of EMBL GEMs Nitrosospira briensis Nsp8, a genome-scale metabolic model of Nitrosospira briensis Nsp8. It holds 3 reactions and 3 genes.
The model file names no subsystems; reactions are grouped by the subsystem or pathway that their identifiers have in BiGG, VMH, KEGG or MetaCyc, so a group may be only a fragment of its pathway.

1. Alcohol dehydrogenase  glycerol  NADP (ALCD19y), EC 1.1.1.72
   D-Glyceraldehyde + H+ + Nicotinamide adenine dinucleotide phosphate - reduced → Glycerol + Nicotinamide adenine dinucleotide phosphate  (cytosol)
   Genes: WP_074794594.1

2. Dihydroxyacetone kinase (DHAK), EC 2.7.1.29
   ATP + Dihydroxyacetone → ADP + Dihydroxyacetone phosphate + H+  (cytosol)
   Genes: WP_074793985.1

3. D-Glyceraldehyde dehydrogenase (GLYALDDr), EC 1.2.1.3
   D-Glyceraldehyde + H2O + Nicotinamide adenine dinucleotide → (R)-Glycerate + 2 H+ + Nicotinamide adenine dinucleotide - reduced  (cytosol)
   Genes: WP_074795614.1